Organism: Haloferax mucosum ATCC BAA-1512. Proteins placed by automatic annotation (unreviewed entries).

Sub-pathway: (S)-malate from fumarate
Step 1 of 1: fumarate hydratase (EC 4.2.1.2). Genes: fumC (C440_11881, M0IAZ3)
  (S)-malate = fumarate + H2O [RHEA:12460]

Sub-pathway: isocitrate from oxaloacetate
Step 1 of 2: citrate synthase (unknown stereospecificity) (EC 2.3.3.16); citrate (Si)-synthase (EC 2.3.3.1). Genes: C440_07047 (M0IFF4)
  oxaloacetate + acetyl-CoA + H2O = citrate + CoA + H(+) [RHEA:16845]

Sub-pathway: succinate from succinyl-CoA (ligase route)
Step 1 of 1: succinate--CoA ligase (ADP-forming) (EC 6.2.1.5); succinate--CoA ligase (GDP-forming) (EC 6.2.1.4). Genes: sucD (C440_03188, M0IJ02), sucC (C440_03183, M0IMN8)
  succinate + ATP + CoA = succinyl-CoA + ADP + phosphate [RHEA:17661]
  GTP + succinate + CoA = succinyl-CoA + GDP + phosphate [RHEA:22120]

Pathway: tricarboxylic acid cycle (carbohydrate metabolism) in Haloferax mucosum ATCC BAA-1512.
